# ORUFI09G17010 targets

Organism: Oryza rufipogon
Source: PlantRegMap
Method: promoter scan with the factor's binding motif, no further support

Genes with the motif in their promoter (1365):
ORUFI01G10480 ORUFI11G14830 ORUFI08G04580 ORUFI10G02210 ORUFI08G00960 ORUFI06G01800 ORUFI02G26860 ORUFI07G18480 ORUFI05G18780 ORUFI03G29990 ORUFI01G28990 ORUFI07G18290 ORUFI01G47880 ORUFI05G18750 ORUFI05G27190 ORUFI06G04910 ORUFI08G06690 ORUFI11G15940 ORUFI01G04570 ORUFI06G17280 ORUFI05G25550 ORUFI01G42930 ORUFI04G10490 ORUFI08G25640 ORUFI07G26090
ORUFI05G27120 ORUFI01G46830 ORUFI01G11510 ORUFI01G03770 ORUFI07G21670 ORUFI05G22070 ORUFI05G16990 ORUFI07G27060 EPlORUG00000002576 ORUFI05G26500 ORUFI12G16150 ORUFI06G12480 ORUFI01G12570 ORUFI09G20220 ORUFI04G27930 ORUFI10G20030 ORUFI02G19420 ORUFI02G36760 ORUFI05G20060 ORUFI06G18590 EPlORUG00000000446 ORUFI06G19900 ORUFI07G02570 ORUFI01G37310 EPlORUG00000001551
EPlORUG00000002625 ORUFI09G00380 ORUFI01G21080 ORUFI02G19650 ORUFI03G08610 ORUFI01G25600 ORUFI06G02770 ORUFI07G11840 ORUFI03G11050 ORUFI10G10920 ORUFI01G29350 ORUFI07G00580 ORUFI08G20190 ORUFI03G35220 ORUFI04G31620 ORUFI01G22350 ORUFI06G26560 ORUFI10G16140 ORUFI02G00940 ORUFI09G21110 ORUFI02G38370 ORUFI11G20980 ORUFI04G12900 ORUFI06G17350 ORUFI06G12120
ORUFI06G22270 ORUFI11G24530 ORUFI07G16690 ORUFI02G25940 ORUFI04G21890 ORUFI11G21000 ORUFI03G23740 ORUFI01G46910 ORUFI11G24800 ORUFI01G08030 ORUFI09G01940 ORUFI03G42000 ORUFI02G10460 ORUFI08G01500 ORUFI02G16240 ORUFI08G07770 ORUFI12G13090 ORUFI04G10410 ORUFI06G00050 ORUFI03G11110 ORUFI09G13700 ORUFI06G15660 ORUFI02G14620 ORUFI04G07800 ORUFI04G04700
ORUFI04G28320 ORUFI11G08120 ORUFI08G26670 EPlORUG00000003055 ORUFI12G19480 ORUFI04G09310 ORUFI04G30560 ORUFI09G06140 ORUFI12G11980 ORUFI11G13380 EPlORUG00000002622 EPlORUG00000000241 ORUFI12G07520 ORUFI04G18820 ORUFI11G10310 ORUFI06G15860 ORUFI04G05400 ORUFI06G02520 ORUFI03G08340 ORUFI06G07980 ORUFI12G10300 ORUFI03G10370 EPlORUG00000000149 ORUFI12G04260 ORUFI12G17050
ORUFI09G07480 ORUFI11G12220 ORUFI04G06810 ORUFI01G43630 ORUFI01G39110 ORUFI05G24890 ORUFI07G19570 EPlORUG00000002804 ORUFI03G22450 ORUFI03G33180 ORUFI02G04650 ORUFI08G07940 ORUFI10G05800 ORUFI06G09770 ORUFI08G26320 ORUFI02G39240 ORUFI09G05350 ORUFI12G11230 ORUFI09G03820 ORUFI09G08220 ORUFI09G11070 ORUFI07G19370 ORUFI08G11740 ORUFI02G17120 ORUFI12G20090
ORUFI08G09180 ORUFI02G24040 ORUFI02G29070 ORUFI04G29400 ORUFI12G00510 ORUFI07G22670 ORUFI05G04470 ORUFI09G10940 EPlORUG00000001614 ORUFI03G38110 ORUFI04G06520 ORUFI11G15620 ORUFI08G09920 ORUFI06G12720 ORUFI03G41990 ORUFI03G12500 ORUFI03G03000 ORUFI03G22580 EPlORUG00000001803 ORUFI01G24930 EPlORUG00000001609 ORUFI02G18080 ORUFI02G36190 ORUFI04G13770 ORUFI05G17550
ORUFI06G09780 ORUFI03G11140 EPlORUG00000002702 ORUFI04G17340 ORUFI01G18220 ORUFI05G03170 ORUFI03G30640 ORUFI07G17710 ORUFI01G12250 ORUFI05G03180 ORUFI02G14690 ORUFI01G07540 ORUFI01G22070 ORUFI08G20530 ORUFI06G13290 ORUFI08G03190 ORUFI05G28100 ORUFI02G02760 ORUFI03G17930 ORUFI12G12110 ORUFI04G04600 ORUFI10G16340 ORUFI07G28210 ORUFI03G23690 ORUFI08G05380
ORUFI08G10670 ORUFI07G19780 ORUFI06G04850 ORUFI06G08190 ORUFI09G04320 ORUFI01G29000 ORUFI04G12120 ORUFI03G29190 ORUFI09G20700 ORUFI10G16570 ORUFI01G34180 ORUFI08G12580 ORUFI11G23800 ORUFI09G06520 ORUFI03G04130 ORUFI02G13150 ORUFI06G03680 ORUFI04G03330 EPlORUG00000003051 ORUFI08G17340 ORUFI01G31110 ORUFI10G15880 ORUFI06G22090 ORUFI09G16620 ORUFI02G20420
ORUFI11G21840 ORUFI05G29820 ORUFI04G13090 ORUFI07G03360 ORUFI11G17980 ORUFI08G02180 ORUFI03G26530 ORUFI12G07810 ORUFI03G09310 ORUFI04G19260 ORUFI03G33330 ORUFI01G15560 ORUFI06G25700 ORUFI03G09300 ORUFI09G05080 ORUFI01G36710 ORUFI03G35160 ORUFI10G21070 ORUFI12G10200 ORUFI10G18380 ORUFI11G07450 ORUFI01G10060 ORUFI08G08960 ORUFI10G15250 ORUFI12G13730
ORUFI08G05640 EPlORUG00000002385 ORUFI10G17570 ORUFI07G24220 ORUFI11G13050 ORUFI06G14830 ORUFI04G28610 ORUFI02G03820 ORUFI08G04010 ORUFI01G07190 ORUFI01G04690 EPlORUG00000001115 ORUFI07G17000 ORUFI01G06450 ORUFI05G26050 EPlORUG00000001794 ORUFI08G19370 ORUFI04G05010 ORUFI11G11300 ORUFI06G13610 ORUFI06G24760 ORUFI11G01950 ORUFI03G06550 ORUFI08G07350 ORUFI03G39460
ORUFI04G28250 EPlORUG00000002537 ORUFI11G04720 ORUFI05G00170 ORUFI08G25160 ORUFI09G16850 ORUFI09G01240 ORUFI08G24840 ORUFI01G39080 ORUFI01G04910 ORUFI11G08080 EPlORUG00000002873 ORUFI02G00390 ORUFI07G14330 ORUFI09G01920 ORUFI03G06850 ORUFI02G03810 ORUFI01G44360 ORUFI05G14770 ORUFI12G16370 ORUFI06G15010 ORUFI02G15730 ORUFI02G02500 ORUFI10G17630 ORUFI04G08120
ORUFI04G15340 ORUFI11G13390 ORUFI02G15020 ORUFI01G16100 ORUFI01G15770 ORUFI07G17790 ORUFI01G14460 ORUFI07G05740 ORUFI04G18260 EPlORUG00000000902 ORUFI07G06750 ORUFI09G08870 ORUFI01G49370 ORUFI04G15580 ORUFI10G01750 ORUFI03G37330 ORUFI01G03530 ORUFI05G13980 ORUFI11G13040 ORUFI10G13830 ORUFI09G02840 ORUFI06G15880 ORUFI02G32480 ORUFI08G11020 ORUFI03G19060
ORUFI06G04770 ORUFI12G11640 ORUFI05G02880 ORUFI01G18530 ORUFI08G18490 ORUFI07G02160 EPlORUG00000002378 ORUFI02G37140 ORUFI06G22830 ORUFI02G00140 ORUFI08G26160 ORUFI07G08340 ORUFI12G02200 ORUFI11G02640 ORUFI07G18510 ORUFI05G14010 ORUFI02G13680 ORUFI09G04240 ORUFI11G00130 ORUFI02G14200 ORUFI06G26770 ORUFI04G13480 ORUFI05G00540 ORUFI04G27600 EPlORUG00000000336
ORUFI03G39440 EPlORUG00000001906 ORUFI11G07820 ORUFI07G16760 EPlORUG00000000601 EPlORUG00000000037 ORUFI04G00390 ORUFI04G08140 ORUFI11G17040 ORUFI10G19930 ORUFI02G20790 ORUFI02G00590 ORUFI05G14800 ORUFI01G34220 ORUFI01G28920 ORUFI06G02650 ORUFI06G29950 ORUFI08G00920 ORUFI09G09530 ORUFI02G22420 ORUFI03G30630 ORUFI10G19770 ORUFI04G05620 ORUFI08G24070 EPlORUG00000000047
ORUFI03G15370 ORUFI05G04800 ORUFI10G09000 ORUFI06G29130 ORUFI08G26440 ORUFI12G06870 ORUFI10G05760 ORUFI01G25760 ORUFI06G30190 ORUFI03G33520 ORUFI11G19270 ORUFI05G12450 ORUFI12G12650 ORUFI06G08400 EPlORUG00000002727 ORUFI09G07220 ORUFI01G27920 ORUFI09G03400 ORUFI01G40320 ORUFI01G11890 ORUFI01G20820 ORUFI08G20170 ORUFI03G42120 ORUFI11G16900 ORUFI04G18670
ORUFI04G18250 ORUFI10G13650 ORUFI09G01140 ORUFI02G19580 ORUFI11G09220 ORUFI04G12600 ORUFI10G02460 ORUFI12G15710 ORUFI12G13520 ORUFI06G20580 ORUFI04G12850 ORUFI08G04140 ORUFI05G23040 ORUFI04G00010 ORUFI01G02120 ORUFI04G02050 ORUFI11G06710 EPlORUG00000002471 ORUFI02G04140 ORUFI07G15340 ORUFI11G18360 ORUFI12G22210 ORUFI09G18340 ORUFI02G21220 ORUFI12G01890
ORUFI05G27650 ORUFI01G22900 ORUFI06G09750 ORUFI10G20700 EPlORUG00000001340 ORUFI05G08160 ORUFI06G06320 ORUFI07G22610 ORUFI09G07760 ORUFI01G01450 ORUFI04G28740 ORUFI08G20080 ORUFI06G17880 ORUFI07G09140 ORUFI11G11440 ORUFI04G01590 ORUFI07G26100 ORUFI04G25880 ORUFI01G42860 ORUFI12G22070 ORUFI05G09520 ORUFI05G29900 ORUFI12G18520 ORUFI03G36320 ORUFI06G11310
EPlORUG00000002745 ORUFI02G09460 ORUFI06G19390 ORUFI10G16860 ORUFI10G19020 ORUFI12G01630 ORUFI03G33460 ORUFI01G16180 ORUFI08G01310 ORUFI01G28450 ORUFI01G00350 ORUFI11G20910 ORUFI01G33030 ORUFI12G17360 ORUFI05G05120 EPlORUG00000002881 ORUFI08G04160 ORUFI07G07140 ORUFI03G17110 ORUFI09G19200 ORUFI06G02620 ORUFI01G42880 ORUFI04G11440 ORUFI11G13000 ORUFI03G23160
ORUFI03G12200 EPlORUG00000002752 ORUFI11G14290 ORUFI04G30510 ORUFI01G48930 ORUFI08G24560 ORUFI10G06400 ORUFI07G12330 ORUFI09G20210 ORUFI01G07200 ORUFI04G07150 ORUFI02G09040 ORUFI10G05580 ORUFI03G32930 ORUFI08G08320 ORUFI06G03200 ORUFI05G12000 ORUFI09G20410 EPlORUG00000001059 ORUFI02G13570 ORUFI04G19080 EPlORUG00000002578 ORUFI01G17470 ORUFI02G30000 ORUFI11G06930
ORUFI10G19740 EPlORUG00000002666 ORUFI03G05710 ORUFI08G15730 ORUFI08G24080 ORUFI06G11800 ORUFI03G39390 ORUFI08G11970 ORUFI05G12160 ORUFI11G24810 ORUFI06G30330 ORUFI06G25330 ORUFI09G11840 ORUFI08G17670 ORUFI03G12430 ORUFI09G14190 EPlORUG00000001571 ORUFI01G14960 ORUFI02G23500 ORUFI08G25620 ORUFI10G18890 ORUFI12G04320 ORUFI11G00780 ORUFI06G04300 ORUFI03G05360
ORUFI04G00130 ORUFI01G08340 ORUFI11G14050 ORUFI03G05370 ORUFI03G28630 ORUFI03G09510 EPlORUG00000003001 ORUFI03G02680 ORUFI03G15900 ORUFI04G12740 ORUFI05G17410 ORUFI01G15430 ORUFI10G06800 ORUFI09G06970 ORUFI03G11630 ORUFI02G23950 ORUFI01G15160 ORUFI11G03210 ORUFI05G13550 ORUFI08G17590 ORUFI04G26980 ORUFI01G11780 ORUFI12G04980 ORUFI07G25790 EPlORUG00000001572
ORUFI01G45820 ORUFI12G03750 ORUFI08G00730 ORUFI01G10040 EPlORUG00000000955 ORUFI12G00200 ORUFI09G16430 ORUFI05G05130 ORUFI11G03870 ORUFI10G12950 ORUFI06G20050 ORUFI09G16370 ORUFI12G10170 ORUFI06G21210 ORUFI02G01440 ORUFI12G14870 EPlORUG00000000311 ORUFI05G12440 ORUFI06G19570 ORUFI12G04230 ORUFI06G18190 ORUFI07G22380 ORUFI01G46480 ORUFI09G21180 ORUFI01G42740
ORUFI11G18660 ORUFI07G22960 ORUFI03G07720 ORUFI03G43070 ORUFI06G28640 ORUFI12G12900 ORUFI07G08230 ORUFI01G17390 ORUFI01G32380 ORUFI11G10760 ORUFI03G38620 EPlORUG00000002908 ORUFI09G14410 ORUFI06G25240 ORUFI12G16340 ORUFI02G03980 ORUFI09G03370 ORUFI04G27070 ORUFI02G20580 ORUFI07G09400 ORUFI05G21840 ORUFI08G23920 ORUFI12G02960 ORUFI06G24850 ORUFI04G02310
ORUFI03G21950 ORUFI10G20610 ORUFI01G24330 ORUFI08G11440 ORUFI01G04620 ORUFI12G20170 ORUFI01G40600 ORUFI01G29120 ORUFI12G16570 EPlORUG00000001740 ORUFI02G35190 ORUFI02G15180 ORUFI08G01970 ORUFI02G01080 ORUFI07G13890 ORUFI03G23980 ORUFI01G23080 ORUFI08G10460 ORUFI07G06280 ORUFI08G13230 ORUFI04G15620 ORUFI09G04860 ORUFI11G17710 ORUFI09G00280 ORUFI08G07990
ORUFI02G32980 ORUFI09G20230 ORUFI03G31480 ORUFI04G08020 ORUFI01G15550 ORUFI01G28130 ORUFI05G17350 ORUFI03G17040 ORUFI11G18440 ORUFI10G07380 ORUFI06G22750 ORUFI02G21850 ORUFI03G43500 ORUFI05G05740 ORUFI02G10570 ORUFI04G00570 ORUFI07G07190 ORUFI06G28590 ORUFI12G06020 ORUFI01G25330 ORUFI04G29790 ORUFI06G14790 ORUFI11G22480 ORUFI08G06270 EPlORUG00000001531
ORUFI03G03340 ORUFI07G19400 ORUFI12G18470 ORUFI11G19980 ORUFI01G46500 ORUFI01G37710 ORUFI01G38180 ORUFI05G10400 ORUFI01G01890 ORUFI11G08540 EPlORUG00000002412 ORUFI08G24930 ORUFI06G10320 ORUFI03G09580 ORUFI02G19040 ORUFI05G23010 ORUFI12G02190 ORUFI09G15110 ORUFI02G18150 ORUFI10G12840 ORUFI06G10780 EPlORUG00000003140 ORUFI08G01850 ORUFI03G26910 ORUFI03G03550
ORUFI06G11740 ORUFI02G25820 ORUFI02G22210 ORUFI10G08390 ORUFI03G38590 ORUFI01G00360 ORUFI01G10240 ORUFI06G08800 ORUFI08G02720 ORUFI05G22300 ORUFI03G28620 ORUFI08G16090 ORUFI08G09040 ORUFI12G07580 ORUFI10G18440 ORUFI04G02940 ORUFI03G42960 ORUFI11G01310 ORUFI06G13870 ORUFI02G13670 ORUFI03G02180 ORUFI12G04170 ORUFI04G23520 ORUFI12G13790 ORUFI05G02960
ORUFI02G36980 ORUFI01G00200 ORUFI07G07970 ORUFI07G07760 ORUFI09G12190 EPlORUG00000002907 EPlORUG00000003023 ORUFI12G13530 EPlORUG00000002800 ORUFI04G22140 ORUFI01G08140 ORUFI08G09960 ORUFI08G22680 ORUFI05G20620 ORUFI06G22120 EPlORUG00000000547 ORUFI02G27110 ORUFI08G19390 ORUFI07G04210 ORUFI03G40330 ORUFI10G08880 ORUFI10G05300 ORUFI05G21270 ORUFI05G19990 ORUFI02G27490
ORUFI09G07410 EPlORUG00000000490 ORUFI07G15400 ORUFI10G11650 ORUFI03G00160 ORUFI04G09350 ORUFI02G38030 ORUFI07G03640 ORUFI07G17290 ORUFI08G01180 ORUFI05G01430 ORUFI12G13200 ORUFI01G10420 ORUFI02G15380 ORUFI06G03380 ORUFI04G00100 ORUFI08G03470 ORUFI12G04580 ORUFI02G04970 ORUFI10G18750 ORUFI03G41250 ORUFI08G19240 ORUFI05G13000 ORUFI06G04250 EPlORUG00000000351
EPlORUG00000002746 ORUFI05G26690 ORUFI04G28790 ORUFI03G19310 ORUFI08G26330 ORUFI03G01370 ORUFI01G23330 ORUFI01G36870 ORUFI03G04060 ORUFI03G18900 ORUFI06G01730 ORUFI03G08490 ORUFI12G09670 ORUFI02G06290 EPlORUG00000000801 ORUFI12G02740 ORUFI07G01220 ORUFI03G15060 EPlORUG00000000018 ORUFI06G27480 ORUFI02G34090 ORUFI06G07880 ORUFI02G15750 ORUFI03G28330 ORUFI02G05560
ORUFI09G22020 ORUFI10G20560 ORUFI05G28030 ORUFI07G13280 ORUFI01G19970 ORUFI06G02010 ORUFI03G18660 ORUFI02G05680 ORUFI10G03240 ORUFI02G16030 ORUFI02G22360 ORUFI04G10720 ORUFI05G16950 ORUFI09G18840 ORUFI12G20590 ORUFI01G28770 ORUFI01G40620 ORUFI05G24150 ORUFI11G18820 ORUFI02G34470 ORUFI10G12760 ORUFI02G30310 ORUFI11G13560 ORUFI08G11780 EPlORUG00000000952
ORUFI09G20290 ORUFI03G14330 ORUFI02G00570 ORUFI12G13940 ORUFI12G04020 ORUFI12G06950 ORUFI04G28100 ORUFI03G10870 ORUFI06G06180 ORUFI10G12930 ORUFI03G12560 ORUFI05G02520 ORUFI06G22080 ORUFI02G25590 ORUFI01G11420 ORUFI02G20550 ORUFI08G03810 ORUFI09G20350 ORUFI08G05240 ORUFI01G01920 ORUFI06G25300 ORUFI03G15070 ORUFI06G21840 ORUFI01G13610 ORUFI03G36530
ORUFI08G03650 ORUFI03G33140 ORUFI08G17870 ORUFI11G13650 ORUFI03G08690 ORUFI02G31840 ORUFI02G01290 ORUFI01G42900 ORUFI06G14210 ORUFI03G29340 ORUFI01G40420 ORUFI02G09290 ORUFI05G20570 ORUFI05G13500 ORUFI04G14710 ORUFI06G05970 ORUFI09G09200 ORUFI08G03520 ORUFI10G09120 ORUFI01G13480 ORUFI02G29060 EPlORUG00000002314 ORUFI01G26300 ORUFI01G05880 ORUFI05G07540
EPlORUG00000002587 EPlORUG00000003186 ORUFI12G16620 ORUFI06G28910 ORUFI08G19400 ORUFI04G27590 ORUFI06G23120 ORUFI05G14780 ORUFI01G21780 ORUFI04G15320 ORUFI01G29210 ORUFI06G25540 EPlORUG00000002926 EPlORUG00000000417 ORUFI09G15570 ORUFI05G00990 ORUFI03G01610 ORUFI03G17730 ORUFI01G43090 ORUFI05G23750 ORUFI09G19470 ORUFI03G42810 ORUFI01G26580 ORUFI04G30410 ORUFI07G01640
ORUFI05G24290 ORUFI05G20550 ORUFI10G15970 ORUFI02G39200 ORUFI09G14120 ORUFI01G24060 ORUFI01G02420 ORUFI01G38170 ORUFI10G20220 EPlORUG00000002639 ORUFI01G47150 ORUFI06G17060 ORUFI12G20850 ORUFI03G35610 EPlORUG00000002860 ORUFI03G34250 ORUFI12G16690 ORUFI10G20960 ORUFI10G16990 ORUFI03G13750 ORUFI10G08330 ORUFI03G29880 ORUFI09G00790 ORUFI06G14770 ORUFI01G20090
ORUFI09G01860 ORUFI03G15310 ORUFI01G44070 ORUFI11G10320 ORUFI04G00370 ORUFI01G06360 ORUFI01G23430 ORUFI02G25350 ORUFI11G09420 ORUFI06G25050 ORUFI06G25120 ORUFI03G23910 EPlORUG00000001016 ORUFI01G44140 ORUFI08G07030 ORUFI11G24150 ORUFI06G19420 EPlORUG00000001077 ORUFI02G31550 ORUFI04G04460 ORUFI03G10980 EPlORUG00000002736 ORUFI03G22010 ORUFI01G29070 ORUFI10G05240
ORUFI03G24970 ORUFI02G28480 ORUFI02G01520 ORUFI11G14670 EPlORUG00000001855 ORUFI07G18660 ORUFI09G11660 ORUFI07G01490 ORUFI04G09660 ORUFI09G07750 ORUFI01G19870 ORUFI08G26570 ORUFI10G08490 ORUFI08G12520 ORUFI06G22570 ORUFI02G22430 ORUFI10G19730 EPlORUG00000001795 ORUFI10G08380 ORUFI06G25760 ORUFI02G08020 ORUFI06G03070 ORUFI03G20850 ORUFI01G40260 ORUFI06G25930
ORUFI05G29560 ORUFI12G13480 ORUFI04G32660 EPlORUG00000002706 ORUFI03G35120 EPlORUG00000000433 ORUFI03G03250 ORUFI03G37550 ORUFI04G06550 ORUFI06G30080 ORUFI03G10630 ORUFI05G24910 EPlORUG00000000814 ORUFI05G28060 ORUFI12G20000 ORUFI04G26470 ORUFI01G14490 ORUFI09G00420 ORUFI11G04640 ORUFI08G23330 ORUFI10G08370 ORUFI01G04310 ORUFI12G03600 ORUFI02G11730 ORUFI01G35570
ORUFI02G08980 ORUFI08G04710 ORUFI11G18750 ORUFI04G05410 ORUFI05G17380 ORUFI03G40170 ORUFI02G22950 ORUFI12G07410 ORUFI08G01010 ORUFI02G10810 ORUFI06G15410 ORUFI12G19520 ORUFI01G41140 ORUFI01G44430 EPlORUG00000002645 ORUFI12G06380 ORUFI02G15370 EPlORUG00000000590 ORUFI02G17190 ORUFI04G09980 ORUFI02G30350 ORUFI11G11170 ORUFI04G19070 ORUFI12G04860 ORUFI11G12430
ORUFI07G16190 ORUFI04G25890 ORUFI02G13940 ORUFI04G18960 EPlORUG00000002934 ORUFI03G17950 ORUFI02G06990 ORUFI12G22430 ORUFI02G16820 ORUFI06G28290 ORUFI01G45990 ORUFI10G08020 ORUFI01G12610 ORUFI05G00440 ORUFI07G22100 EPlORUG00000002699 ORUFI09G07890 ORUFI01G23050 ORUFI08G01760 ORUFI03G13740 EPlORUG00000000870 ORUFI01G43540 ORUFI04G02380 ORUFI01G08120 ORUFI01G43460
ORUFI10G09800 ORUFI03G17500 ORUFI04G21790 ORUFI05G28190 ORUFI07G01570 ORUFI01G38120 ORUFI04G15530 ORUFI11G15760 ORUFI02G00710 ORUFI08G06580 ORUFI07G05710 ORUFI12G06680 ORUFI03G34620 ORUFI02G34750 ORUFI02G15360 ORUFI07G15390 ORUFI07G16600 EPlORUG00000000689 ORUFI06G13890 ORUFI09G17940 ORUFI12G15200 ORUFI11G00060 ORUFI12G00990 ORUFI07G19480 ORUFI04G30580
EPlORUG00000000752 ORUFI09G16170 ORUFI11G17420 ORUFI03G09880 ORUFI12G16290 ORUFI06G23420 EPlORUG00000000623 ORUFI01G14790 ORUFI06G21940 ORUFI04G24900 ORUFI05G01550 ORUFI05G10310 ORUFI05G13070 ORUFI03G34210 ORUFI03G26870 ORUFI11G13660 ORUFI08G09450 ORUFI02G20470 ORUFI09G06430 ORUFI10G09670 ORUFI04G32560 ORUFI03G31960 ORUFI04G30570 ORUFI06G18090 ORUFI07G19180
ORUFI05G22230 ORUFI04G06090 ORUFI07G05300 ORUFI07G02380 ORUFI11G04650 ORUFI11G18670 ORUFI12G15870 ORUFI08G05960 ORUFI11G03650 ORUFI03G11090 ORUFI08G24910 ORUFI10G15080 EPlORUG00000002697 ORUFI08G01370 ORUFI09G21720 EPlORUG00000000602 ORUFI03G34170 ORUFI09G21710 ORUFI05G20970 ORUFI01G44760 ORUFI04G14590 ORUFI05G15390 ORUFI11G24890 ORUFI05G10160 ORUFI05G25310
ORUFI06G06410 ORUFI02G04200 EPlORUG00000000936 ORUFI05G12950 ORUFI03G38760 ORUFI03G42910 ORUFI12G20230 ORUFI08G01680 ORUFI03G41220 ORUFI06G18170 ORUFI03G12010 ORUFI11G15330 ORUFI11G02070 ORUFI10G18640 ORUFI03G03150 ORUFI11G18080 ORUFI10G11880 ORUFI11G00110 ORUFI02G14570 EPlORUG00000001459 ORUFI05G01030 ORUFI09G02140 ORUFI08G25980 ORUFI11G17200 ORUFI02G33090
ORUFI08G05680 ORUFI12G16970 ORUFI01G23490 ORUFI05G00970 ORUFI06G12080 ORUFI03G15470 ORUFI02G01300 ORUFI08G10890 ORUFI07G26200 ORUFI07G16100 ORUFI03G00810 ORUFI01G04220 ORUFI05G26250 ORUFI07G15860 ORUFI03G41260 ORUFI01G02050 ORUFI02G12190 ORUFI05G20210 ORUFI05G08640 ORUFI10G06910 ORUFI11G23020 ORUFI08G07840 ORUFI09G20130 ORUFI09G01660 ORUFI09G03600
ORUFI06G29510 ORUFI04G18580 ORUFI11G11520 ORUFI02G33290 ORUFI03G31170 ORUFI01G48010 ORUFI05G21590 ORUFI02G14740 ORUFI09G00760 ORUFI12G07870 ORUFI03G43530 EPlORUG00000001429 ORUFI05G04970 ORUFI09G06900 ORUFI04G17570 ORUFI01G06110 ORUFI06G00970 ORUFI02G34830 ORUFI01G31480 ORUFI10G13100 ORUFI01G39830 ORUFI12G20930 ORUFI10G05120 ORUFI08G06180 ORUFI04G04480
ORUFI08G14060 ORUFI04G25900 ORUFI11G02030 ORUFI12G02000 ORUFI10G19510 ORUFI02G17790 ORUFI07G06030 EPlORUG00000003126 EPlORUG00000003175 ORUFI12G08120 ORUFI12G09840 ORUFI08G21740 ORUFI09G11800 ORUFI04G03050 ORUFI06G13010 ORUFI02G35320 ORUFI02G07950 ORUFI10G00940 ORUFI02G23160 ORUFI04G24120 ORUFI03G27000 ORUFI07G14510 ORUFI08G22600 ORUFI01G49260 ORUFI12G10750
ORUFI07G26070 ORUFI02G32590 ORUFI04G06530 ORUFI12G21300 ORUFI08G22500 EPlORUG00000002896 ORUFI07G23940 ORUFI02G34990 ORUFI09G16800 EPlORUG00000002346 ORUFI09G14800 ORUFI06G27510 ORUFI05G15730 ORUFI02G23560 ORUFI04G03510 ORUFI07G08870 ORUFI07G22390 ORUFI02G03840 ORUFI12G02690 ORUFI05G04400 ORUFI12G20180 ORUFI03G16060 ORUFI10G14850 ORUFI04G01630 ORUFI07G12990
ORUFI09G20280 ORUFI01G08450 ORUFI04G31720 ORUFI01G02810 ORUFI01G44030 ORUFI08G04780 ORUFI01G15880 EPlORUG00000002971 ORUFI03G20200 ORUFI05G15110 ORUFI07G13080 ORUFI10G07330 ORUFI05G11860 ORUFI12G15160 ORUFI12G14540 ORUFI04G26590 ORUFI04G21510 ORUFI08G03950 ORUFI03G16980 ORUFI06G08300 ORUFI08G19460 ORUFI11G15710 ORUFI03G20540 ORUFI06G02710 ORUFI09G10440
ORUFI03G31970 ORUFI03G31950 ORUFI09G11670 ORUFI09G11020 ORUFI08G22800 ORUFI06G18690 ORUFI09G01870 ORUFI09G00010 ORUFI06G17190 ORUFI12G00930 ORUFI06G08720 EPlORUG00000002705 ORUFI05G12510 ORUFI03G03270 ORUFI03G02760 ORUFI02G10310 ORUFI06G09470 ORUFI04G10100 ORUFI04G11880 ORUFI06G21100 ORUFI12G20990 ORUFI01G43800 ORUFI06G13090 ORUFI05G01530 ORUFI09G18180
ORUFI01G07750 EPlORUG00000002394 ORUFI05G14590 ORUFI11G18350 ORUFI11G21570 ORUFI12G01700 ORUFI10G19480 ORUFI09G09330 EPlORUG00000001630 EPlORUG00000002646 ORUFI10G11720 ORUFI03G21320 ORUFI02G35520 ORUFI11G16510 ORUFI06G03010 EPlORUG00000002315 ORUFI04G23490 ORUFI12G05230 ORUFI09G15010 ORUFI07G20160 ORUFI05G13160 ORUFI01G12720 ORUFI01G07440 ORUFI03G28110 ORUFI08G17330
ORUFI03G29000 ORUFI03G15120 ORUFI04G30820 ORUFI02G07780 ORUFI04G15690 ORUFI07G07330 ORUFI02G32110 ORUFI12G18460 EPlORUG00000000961 ORUFI02G16850 ORUFI03G09320 ORUFI04G23610 ORUFI01G17430 ORUFI04G03060 ORUFI07G12450 ORUFI04G11380 ORUFI05G25080 ORUFI04G25830 EPlORUG00000002440 ORUFI04G28170 ORUFI06G24800 ORUFI05G06060 ORUFI04G26410 ORUFI07G08500 ORUFI06G27400
ORUFI07G02730 ORUFI08G12950 ORUFI06G08920 ORUFI03G21640 ORUFI03G04480 EPlORUG00000003169 ORUFI07G17510 ORUFI05G27220 EPlORUG00000001581 ORUFI03G41020 ORUFI12G16540 ORUFI01G19960 ORUFI07G14660 ORUFI08G07550 ORUFI07G26810 ORUFI04G22150 ORUFI05G20230 ORUFI01G03280 ORUFI05G01290 ORUFI02G08650 ORUFI11G20470 ORUFI11G10370 ORUFI05G07880 ORUFI02G29160 ORUFI12G10130
ORUFI02G30010 ORUFI08G02300 ORUFI03G14230 ORUFI02G06510 ORUFI09G10020 ORUFI07G15480 ORUFI03G07680 ORUFI05G14790 ORUFI11G22900 ORUFI11G12500 ORUFI08G05260 ORUFI12G13540 ORUFI08G25670 ORUFI02G02290 ORUFI09G02090
